A KEGG organism pathway
Organism: Legionella sainthelensi (Prokaryotes > Bacteria > other Gammaproteobacteria > Legionella)
Projected from a reference pathway through KEGG orthologs, so not all of it need apply to this organism.

## Genes
- nth (CAB17_05020): endonuclease III [K10773; EC 3.2.2.-, 4.2.99.18]
- CAB17_13595: uracil-DNA glycosylase [K03648; EC 3.2.2.27]
- mutY (CAB17_08560): A/G-specific adenine glycosylase [K03575; EC 3.2.2.31]
- CAB17_08780: DNA-3-methyladenine glycosylase [K03652; EC 3.2.2.21]
- CAB17_06180: bifunctional DNA-formamidopyrimidine glycosylase/DNA-(apurinic or apyrimidinic site) lyase [K10563; EC 3.2.2.23, 4.2.99.18]
- CAB17_07600: DNA-3-methyladenine glycosylase 2 family protein [K01247; EC 3.2.2.21]
- CAB17_17670: DNA-3-methyladenine glycosylase I [K01246; EC 3.2.2.20]
- CAB17_17535: uracil-DNA glycosylase [K21929; EC 3.2.2.27]
- xth (CAB17_18130): exodeoxyribonuclease III [K01142; EC 3.1.11.2]
- xth (CAB17_18135): exodeoxyribonuclease III [K01142; EC 3.1.11.2]
- polA (CAB17_03370): DNA polymerase I [K02335; EC 2.7.7.7]
- recJ (CAB17_13405): single-stranded-DNA-specific exonuclease RecJ [K07462; EC 3.1.-.-]
- ligA (CAB17_12190): NAD-dependent DNA ligase LigA [K01972; EC 6.5.1.2]

The pathway described above: Base excision repair - Legionella sainthelensi
KEGG pathway lsh03410
Class: Genetic Information Processing > Replication and repair

Base excision repair (BER) is the predominant DNA damage repair pathway for the processing of small base lesions, derived from oxidation and alkylation damages. BER is normally defined as DNA repair initiated by lesion-specific DNA glycosylases and completed by either of the two sub-pathways: short-patch BER where only one nucleotide is replaced and long-patch BER where 2-13 nucleotides are replaced. Each sub-pathway of BER relies on the formation of protein complexes that assemble at the site of the DNA lesion and facilitate repair in a coordinated fashion. This process of complex formation appears to provide an increase in specificity and efficiency to the BER pathway, thereby facilitating the maintenance of genome integrity by preventing the accumulation of highly toxic repair intermediates.
